# Taurine and hypotaurine metabolism - Aerococcus loyolae
KEGG pathway aloy00430
Organism: Aerococcus loyolae (Prokaryotes > Bacteria > Bacilli > Aerococcus)
The steps and any description are KEGG's general ones. This genome's genes are matched to them by orthology.
Class: Metabolism > Metabolism of other amino acids

## Phosphate acetyltransferase-acetate kinase pathway, acetyl-CoA => acetate (module M00579, complete in this genome)
Step 1: Acetyl-CoA <=> Acetyl phosphate. Acetyl-CoA + Orthophosphate <=> CoA + Acetyl phosphate (R00230, EC 2.3.1.8). Catalysed by phosphate acetyltransferase: pta (CJ190_006410).
Step 2: Acetyl phosphate <=> Acetate. ATP + Acetate <=> ADP + Acetyl phosphate (R00315, EC 2.7.2.1). Catalysed by acetate kinase: CJ190_005140.

## Further reactions
L-Alanine <=> Pyruvate. L-Alanine + NAD+ + H2O <=> Pyruvate + Ammonia + NADH + H+ (R00396, EC 1.4.1.1). Catalysed by alanine dehydrogenase: ald (CJ190_003730).

## Modules complete in this genome
Phosphate acetyltransferase-acetate kinase pathway, acetyl-CoA => acetate (M00579)
